Organism: Microthyrium microscopicum. Proteins placed by automatic annotation (unreviewed entries).

Sub-pathway: CO(2) and NH(3) from urea (urease route)
Step 1 of 1: urease (EC 3.5.1.5). Genes: BT63DRAFT_457740 (A0A6A6U753)
  urea + 2 H2O + H(+) = hydrogencarbonate + 2 NH4(+) [RHEA:20557]

Pathway: urea degradation (nitrogen metabolism) in Microthyrium microscopicum.
